Organism: Quercus lobata
Source: MapMan bin assignment (PLAZA 5.0)

Genes assigned to this bin (1):
- IQD13 (IQ-domain 13)

MapMan bin: Cytoskeleton organisation > cytoskeleton-plasma membrane-cell wall interface > microtubule - plasma membrane linkage regulator (IQD13)
Identifier: 20.6.2
Parent bin: Cytoskeleton organisation > cytoskeleton-plasma membrane-cell wall interface
